L-histidine degradation into L-glutamate in Acerihabitans arboris

Class: Amino-acid degradation. Proteins placed by automatic annotation (unreviewed entries).

Sub-pathway: N-formimidoyl-L-glutamate from L-histidine
Step 1 of 3: histidine ammonia-lyase (EC 4.3.1.3). Genes: hutH (GRH90_05215, A0A845SGG5), hutH (GRH90_09510, A0A845SJ37)
  L-histidine = trans-urocanate + NH4(+) [RHEA:21232]
Step 2 of 3: urocanate hydratase (EC 4.2.1.49). Genes: hutU (GRH90_09515, A0A845SP66)
  4-imidazolone-5-propanoate = trans-urocanate + H2O [RHEA:13101]
Step 3 of 3: imidazolonepropionase (EC 3.5.2.7). Genes: hutI (GRH90_09480, A0A845SK54)
  4-imidazolone-5-propanoate + H2O = N-formimidoyl-L-glutamate [RHEA:23660]
